Target: TMEM168
Organism: Homo sapiens
Evidence: text mining, prediction, high-throughput screens or automatic expansion of pathway diagrams; not curated as such by hand
Identifier: Q9H0V1
Protein name: Transmembrane protein 168

Text-mined or predicted regulation:
1. Transcription factors without a cited paper, each regulates transcription of TMEM168: CEBPA, E2F4, EGR1, ETS1, FOXA1, GATA2, GATA3, STAT1, TFAP2C, ZNF263 [PAZAR, DoRothEA confidence D]; DUX4, IRF9 [ReMap, DoRothEA confidence D]; SPI1 [ENCODE-proximal, PAZAR, DoRothEA confidence D]